Pathway: Platinum drug resistance - Dipodomys spectabilis (banner-tailed kangaroo rat)
KEGG pathway dsp01524
Organism: Dipodomys spectabilis (banner-tailed kangaroo rat) (Eukaryotes > Animals > Mammals > Rodents)
Genes are placed on KEGG's reference pathway by orthology. The organism may not use every step.
Class: Human Diseases > Drug resistance: antineoplastic

[Interactions and regulation (reference wiring, genes placed by orthology)]
- 122118979 [CDKN2A] inhibits Mdm2.
- Mdm2 inhibits Tp53.
- Tp53 induces expression of Fas, Bax, Bak1, Pmaip1 and Bbc3 (this link is lost in the disease state).
- Faslg activates Fas.
- Fas activates Fadd.
- Fadd activates Casp8.
- Casp8 activates Casp3 and Bid.
- Casp8 activates Atm and Tp53 by phosphorylation.
- Atm activates Tp53 by phosphorylation.
- Erbb2 activates Pik3cb group (Pik3cb, Pik3ca, Pik3cd, Pik3r2, Pik3r1, 122123339 [PIK3CA_B_D], 122108047 [PIK3R1_2_3]).
- Erbb2 indirectly activates Mapk1/Mapk3.
- Pik3cb group activates Pdpk1.
- Pdpk1 activates Akt2/Akt1/Akt3.
- Akt2/Akt1/Akt3 activates Cdkn1a by phosphorylation.
- Akt2/Akt1/Akt3 inhibits Bad and Casp9 by phosphorylation.
- Akt2/Akt1/Akt3 indirectly activates Birc2 group (Birc2, Xiap, Birc5, 122097907 [BIRC5]).
- Birc2 group inhibits Casp3 and Casp9.
- Casp9 activates Casp3.
- Cdkn1a inhibits Casp3 and Map3k5.
- Bad inhibits Bcl2l1 and Bcl2.
- Bcl2 inhibits Bax and Bak1.
- Bcl2l1 inhibits Bax and Bak1.
- Mapk1/Mapk3 inhibits Bad by phosphorylation.
- 122110854 [CYC] group (122110854 [CYC], 122112201 [CYC], 122115021 [CYC], 122116980 [CYC], 122117286 [CYC], 122124195 [CYC]) binds Apaf1.
- The complex of Apaf1 + 122110854 [CYC] group activates Casp9.
- Pmaip1 inhibits Bcl2l1 and Bcl2.
- Bbc3 inhibits Bcl2l1 and Bcl2.

[Genes]
- 122095885: glutathione S-transferase theta-4-like [K00799; EC 2.5.1.18]
- 122095930: glutathione S-transferase theta-3 [K00799; EC 2.5.1.18]
- 122095972: glutathione S-transferase theta-1-like [K00799; EC 2.5.1.18]
- 122101582: glutathione S-transferase A2-like isoform X1 [K00799; EC 2.5.1.18]
- 122101584: glutathione S-transferase A4-like [K00799; EC 2.5.1.18]
- 122101585: glutathione S-transferase A3-like isoform X1 [K00799; EC 2.5.1.18]
- 122101586: glutathione S-transferase A4-like [K00799; EC 2.5.1.18]
- Mgst1 (122102713): microsomal glutathione S-transferase 1 [K00799; EC 2.5.1.18]
- Mgst3 (122106063): microsomal glutathione S-transferase 3 [K00799; EC 2.5.1.18]
- Gstm3 (122108196): glutathione S-transferase Mu 3 [K00799; EC 2.5.1.18]
- 122108206: glutathione S-transferase Mu 4 [K00799; EC 2.5.1.18]
- 122108215: glutathione S-transferase Mu 1-like [K00799; EC 2.5.1.18]
- 122108223: glutathione S-transferase Mu 2 isoform X1 [K00799; EC 2.5.1.18]
- 122108253: glutathione S-transferase Mu 2 [K00799; EC 2.5.1.18]
- 122108258: LOW QUALITY PROTEIN: glutathione S-transferase Mu 4-like [K00799; EC 2.5.1.18]
- 122108271: glutathione S-transferase Mu 1-like [K00799; EC 2.5.1.18]
- 122108287: glutathione S-transferase Mu 1-like isoform X1 [K00799; EC 2.5.1.18]
- Gsto2 (122115922): glutathione S-transferase omega-2 [K00799; EC 2.5.1.18]
- Gsto1 (122115966): glutathione S-transferase omega-1 [K00799; EC 2.5.1.18]
- Mgst2 (122127203): microsomal glutathione S-transferase 2 [K00799; EC 2.5.1.18]
- Pik3cb (122095294): phosphatidylinositol 4,5-bisphosphate 3-kinase catalytic subunit beta isoform [K00922; EC 2.7.1.153]
- Pik3ca (122107232): phosphatidylinositol 4,5-bisphosphate 3-kinase catalytic subunit alpha isoform [K00922; EC 2.7.1.153]
- Pik3cd (122121501): phosphatidylinositol 4,5-bisphosphate 3-kinase catalytic subunit delta isoform isoform X1 [K00922; EC 2.7.1.153]
- 122123339: phosphatidylinositol 4,5-bisphosphate 3-kinase catalytic subunit delta isoform-like [K00922; EC 2.7.1.153]
- Apaf1 (122119240): apoptotic protease-activating factor 1 [K02084]
- Bad (122105036): bcl2-associated agonist of cell death isoform X1 [K02158]
- Bax (122125840): apoptosis regulator BAX [K02159]
- Bcl2 (122119434): apoptosis regulator Bcl-2 isoform X1 [K02161]
- Casp3 (122126104): caspase-3 isoform X1 [K02187; EC 3.4.22.56]
- Rev3l (122115446): DNA polymerase zeta catalytic subunit isoform X1 [K02350; EC 2.7.7.7]
- Fadd (122099877): FAS-associated death domain protein [K02373]
- Pik3r2 (122100872): LOW QUALITY PROTEIN: phosphatidylinositol 3-kinase regulatory subunit beta [K02649]
- 122108047: phosphoinositide-3-kinase regulatory subunit alpha/beta/delta [K02649]
- Pik3r1 (122117343): phosphatidylinositol 3-kinase regulatory subunit alpha isoform X1 [K02649]
- Top2a (122103174): DNA topoisomerase 2-alpha isoform X1 [K03164; EC 5.6.2.2]
- Top2b (122108095): DNA topoisomerase 2-beta isoform X1 [K03164; EC 5.6.2.2]
- Polh (122101620): DNA polymerase eta isoform X1 [K03509; EC 2.7.7.7]
- Mapk1 (122095844): mitogen-activated protein kinase 1 [K04371; EC 2.7.11.24]
- Mapk3 (122096287): mitogen-activated protein kinase 3 [K04371; EC 2.7.11.24]
- Faslg (122103807): tumor necrosis factor ligand superfamily member 6 [K04389]
- Fas (122116005): tumor necrosis factor receptor superfamily member 6 [K04390]
- Casp8 (122096450): caspase-8 [K04398; EC 3.4.22.61]
- Casp9 (122099125): caspase-9 [K04399; EC 3.4.22.62]
- Map3k5 (122126135): mitogen-activated protein kinase kinase kinase 5 [K04426; EC 2.7.11.25]
- Tp53 (122100440): cellular tumor antigen p53 [K04451]
- Akt2 (122097416): RAC-beta serine/threonine-protein kinase [K04456; EC 2.7.11.1]
- Akt1 (122101263): RAC-alpha serine/threonine-protein kinase [K04456; EC 2.7.11.1]
- Akt3 (122126696): RAC-gamma serine/threonine-protein kinase isoform X1 [K04456; EC 2.7.11.1]
- Bcl2l1 (122120267): bcl-2-like protein 1 isoform X1 [K04570]
- Xiap (122109926): E3 ubiquitin-protein ligase XIAP [K04725; EC 2.3.2.27]
- Bid (122101664): BH3-interacting domain death agonist isoform X1 [K04726]
- Atm (122110260): serine-protein kinase ATM [K04728; EC 2.7.11.1]
- Erbb2 (122103204): receptor tyrosine-protein kinase erbB-2 [K05083; EC 2.7.10.1]
- Abcc2 (122115736): ATP-binding cassette sub-family C member 2 isoform X1 [K05666]
- Pdpk1 (122123899): 3-phosphoinositide-dependent protein kinase 1 isoform X1 [K06276; EC 2.7.11.1]
- 122118979: cyclin-dependent kinase inhibitor 2A [K06621]
- Cdkn1a (122111380): cyclin-dependent kinase inhibitor 1 [K06625]
- Mdm2 (122124078): E3 ubiquitin-protein ligase Mdm2 isoform X1 [K06643; EC 2.3.2.27]
- Birc5 (122096602): baculoviral IAP repeat-containing protein 5 [K08731]
- 122097907: baculoviral IAP repeat-containing protein 5 [K08731]
- Mlh1 (122096100): DNA mismatch repair protein Mlh1 isoform X1 [K08734]
- Msh2 (122104558): DNA mismatch repair protein Msh2 [K08735]
- Msh3 (122117188): DNA mismatch repair protein Msh3 isoform X1 [K08736]
- Msh6 (122104577): DNA mismatch repair protein Msh6 [K08737]
- 122110854: cytochrome c [K08738]
- 122112201: cytochrome c [K08738]
- 122115021: cytochrome c [K08738]
- 122116980: cytochrome c [K08738]
- 122117286: cytochrome c [K08738]
- 122124195: cytochrome c [K08738]
- Pmaip1 (122098053): phorbol-12-myristate-13-acetate-induced protein 1 [K10131]
- Bbc3 (122125754): bcl-2-binding component 3 isoform X1 [K10132]
- Brca1 (122103440): breast cancer type 1 susceptibility protein isoform X1 [K10605; EC 2.3.2.27]
- Xpa (122123676): DNA repair protein complementing XP-A cells [K10847]
- Ercc1 (122125896): DNA excision repair protein ERCC-1 [K10849]
- Bak1 (122111128): bcl-2 homologous antagonist/killer isoform X1 [K14021]
- Slc31a1 (122121395): high affinity copper uptake protein 1 isoform X1 [K14686]
- Birc2 (122110391): baculoviral IAP repeat-containing protein 2 [K16060]
- Atp7a (122097649): copper-transporting ATPase 1 isoform X1 [K17686; EC 7.2.2.8]
- Atp7b (122112913): copper-transporting ATPase 2 [K17686; EC 7.2.2.8]
- 122105104: glutathione S-transferase P isoform X1 [K23790; EC 2.5.1.18]
- 122105105: glutathione S-transferase P-like isoform X1 [K23790; EC 2.5.1.18]
